Pyridoxal 5'-phosphate salvage in Salipiger bermudensis HTCC2601

Class: Cofactor metabolism. Proteins placed by automatic annotation (unreviewed entries).

Sub-pathway: pyridoxal 5'-phosphate from pyridoxine 5'-phosphate
Step 1 of 1: pyridoxal 5'-phosphate synthase (EC 1.4.3.5). Genes: pdxH (R2601_24774, Q0FMD0)
  pyridoxine 5'-phosphate + O2 = pyridoxal 5'-phosphate + H2O2 [RHEA:15149]
  pyridoxamine 5'-phosphate + O2 + H2O = pyridoxal 5'-phosphate + H2O2 + NH4(+) [RHEA:15817]
